Isopentenyl diphosphate biosynthesis via DXP pathway in Gemmata obscuriglobus

Class: Isoprenoid biosynthesis. Proteins placed by automatic annotation (unreviewed entries).

Sub-pathway: isopentenyl diphosphate from 1-deoxy-D-xylulose 5-phosphate
Step 1 of 6: 1-deoxy-D-xylulose-5-phosphate reductoisomerase (EC 1.1.1.267). Genes: dxr (C1280_30060, A0A2Z3HBB2)
  2-C-methyl-D-erythritol 4-phosphate + NADP(+) = 1-deoxy-D-xylulose 5-phosphate + NADPH + H(+) [RHEA:13717]
Step 2 of 6: 2-C-methyl-D-erythritol 4-phosphate cytidylyltransferase (EC 2.7.7.60). Genes: ispD (C1280_17550, A0A2Z3H183)
  2-C-methyl-D-erythritol 4-phosphate + CTP + H(+) = 4-CDP-2-C-methyl-D-erythritol + diphosphate [RHEA:13429]
Step 3 of 6: 4-(cytidine 5'-diphospho)-2-C-methyl-D-erythritol kinase (EC 2.7.1.148). Genes: ispE (C1280_25610, A0A2Z3H2R7)
  4-CDP-2-C-methyl-D-erythritol + ATP = 4-CDP-2-C-methyl-D-erythritol 2-phosphate + ADP + H(+) [RHEA:18437]
Step 4 of 6: 2-C-methyl-D-erythritol 2,4-cyclodiphosphate synthase (EC 4.6.1.12). Genes: ispF (C1280_32935, A0A2Z3HLX5)
  4-CDP-2-C-methyl-D-erythritol 2-phosphate = 2-C-methyl-D-erythritol 2,4-cyclic diphosphate + CMP [RHEA:23864]
Step 5 of 6: (E)-4-hydroxy-3-methylbut-2-enyl-diphosphate synthase (flavodoxin) (EC 1.17.7.3). Genes: ispG (C1280_21445, A0A2Z3H0P4)
  (2E)-4-hydroxy-3-methylbut-2-enyl diphosphate + oxidized [flavodoxin] + H2O + 2 H(+) = 2-C-methyl-D-erythritol 2,4-cyclic diphosphate + reduced [flavodoxin] [RHEA:43604]
Step 6 of 6: 4-hydroxy-3-methylbut-2-enyl diphosphate reductase (EC 1.17.7.4). Genes: ispH (C1280_12350, A0A2Z3GYH9)
  isopentenyl diphosphate + 2 oxidized [2Fe-2S]-[ferredoxin] + H2O = (2E)-4-hydroxy-3-methylbut-2-enyl diphosphate + 2 reduced [2Fe-2S]-[ferredoxin] + 2 H(+) [RHEA:24488]
  dimethylallyl diphosphate + 2 oxidized [2Fe-2S]-[ferredoxin] + H2O = (2E)-4-hydroxy-3-methylbut-2-enyl diphosphate + 2 reduced [2Fe-2S]-[ferredoxin] + 2 H(+) [RHEA:24825]
